# Protein biosynthesis > organelle machinery > mitochondrial ribosome > small ribosomal subunit proteome > component mtRPS6

Organism: Utricularia gibba
Source: MapMan bin assignment (PLAZA 5.0)

Genes assigned to this bin (3):
- unitig_46.g18303
- unitig_46.g18374
- unitig_48.g30288

Identifier: 17.7.1.2.5
Parent bin: Protein biosynthesis > organelle machinery > mitochondrial ribosome > small ribosomal subunit proteome
